Organism: Physcomitrium patens
Source: MapMan bin assignment (PLAZA 5.0)

Genes assigned to this bin (2):
- LOC112272934 (thymidine kinase b)
- LOC112288100 (thymidine kinase a)

MapMan bin: Nucleotide metabolism > deoxynucleotides > salvage pathway > thymidine kinase (TK1)
Identifier: 6.3.2.1
Parent bin: Nucleotide metabolism > deoxynucleotides > salvage pathway
